Glycerophospholipid metabolism in Aliiroseovarius pelagivivens

Class: Membrane lipid metabolism. Proteins placed by automatic annotation (unreviewed entries).

Member: glycerol-3-phosphate dehydrogenase [NAD(P)(+)] (EC 1.1.1.94); glycerol-3-phosphate dehydrogenase (NAD(+)) (EC 1.1.1.8). Genes: gpsA (ALP8811_03032, A0A2R8ASR7)
  sn-glycerol 3-phosphate + NAD(+) = dihydroxyacetone phosphate + NADH + H(+) [RHEA:11092]
  sn-glycerol 3-phosphate + NADP(+) = dihydroxyacetone phosphate + NADPH + H(+) [RHEA:11096]
